Organism: Riemerella anatipestifer ATCC 11845 = DSM 15868. Proteins placed by automatic annotation (unreviewed entries).

Sub-pathway: UDP-alpha-D-glucuronate from UDP-alpha-D-glucose
Step 1 of 1: UDP-glucose 6-dehydrogenase (EC 1.1.1.22). Genes: RA0C_1769 (E4TCY6)
  UDP-alpha-D-glucose + 2 NAD(+) + H2O = UDP-alpha-D-glucuronate + 2 NADH + 3 H(+) [RHEA:23596]

Pathway: UDP-alpha-D-glucuronate biosynthesis (nucleotide-sugar biosynthesis) in Riemerella anatipestifer ATCC 11845 = DSM 15868.
